# Glycerophospholipid metabolism - Streptococcus ratti
KEGG pathway srat00564
Organism: Streptococcus ratti (Prokaryotes > Bacteria > Bacilli > Streptococcus)
Genes are placed on KEGG's reference pathway by orthology. The organism may not use every step.
Class: Metabolism > Lipid metabolism

[Reactions]
- Phosphatidate => CDP-diacylglycerol. CTP + Phosphatidate <=> Diphosphate + CDP-diacylglycerol (R01799, EC 2.7.7.41). Catalysed by phosphatidate cytidylyltransferase: FY406_04905.
- 1,2-Diacyl-sn-glycerol => Phosphatidate. ATP + 1,2-Diacyl-sn-glycerol <=> ADP + Phosphatidate (R02240, EC 2.7.1.107). Catalysed by diacylglycerol kinase (ATP): FY406_00180.
- sn-Glycero-3-phosphocholine => sn-Glycerol 3-phosphate + Choline. sn-Glycero-3-phosphocholine + H2O <=> Choline + sn-Glycerol 3-phosphate (R01030, EC 3.1.4.46). Catalysed by glycerophosphoryl diester phosphodiesterase: FY406_00345, FY406_06990.
- sn-Glycerol 3-phosphate <=> Glycerone phosphate. sn-Glycerol 3-phosphate + NAD+ <=> Glycerone phosphate + NADH + H+ (R00842, EC 1.1.1.94). Catalysed by glycerol-3-phosphate dehydrogenase (NAD(P)+): FY406_01560.
- 1-Acyl-sn-glycerol 3-phosphate => Phosphatidate. Phosphatidate + CoA <=> 1-Acyl-sn-glycerol 3-phosphate + Acyl-CoA (R02241, EC 2.3.1.51). Catalysed by 1-acyl-sn-glycerol-3-phosphate acyltransferase: FY406_00685.
- sn-Glycerol 3-phosphate <=> Glycerone phosphate. sn-Glycerol 3-phosphate + NADP+ <=> Glycerone phosphate + NADPH + H+ (R00844, EC 1.1.1.94). Catalysed by glycerol-3-phosphate dehydrogenase (NAD(P)+): FY406_01560.
- sn-Glycerol 3-phosphate => CDP-glycerol. CTP + sn-Glycerol 3-phosphate <=> Diphosphate + CDP-glycerol (R00856, EC 2.7.7.39). Catalysed by glycerol-3-phosphate cytidylyltransferase: tagD (FY406_09580).
- sn-Glycerol 3-phosphate => 1-Acyl-sn-glycerol 3-phosphate. Acyl phosphate + sn-Glycerol 3-phosphate <=> 1-Acyl-sn-glycerol 3-phosphate + Orthophosphate (R12241, EC 2.3.1.275). Catalysed by acyl phosphate:glycerol-3-phosphate acyltransferase: plsY (FY406_09515).
- Ethanolamine <=> Acetaldehyde. Ethanolamine <=> Acetaldehyde + Ammonia (R00749, EC 4.3.1.7). Catalysed by ethanolamine ammonia-lyase large subunit: FY406_07975; ethanolamine ammonia-lyase small subunit: eutC (FY406_07980); ethanolamine utilization protein EutA: eutA (FY406_07970).
- sn-Glycero-3-phosphoethanolamine => Ethanolamine + sn-Glycerol 3-phosphate. sn-Glycero-3-phosphoethanolamine + H2O <=> Ethanolamine + sn-Glycerol 3-phosphate (R01470, EC 3.1.4.46). Catalysed by glycerophosphoryl diester phosphodiesterase: FY406_00345, FY406_06990.
- CDP-diacylglycerol => Phosphatidylglycerophosphate. CDP-diacylglycerol + sn-Glycerol 3-phosphate <=> CMP + Phosphatidylglycerophosphate (R01801, EC 2.7.8.5). Catalysed by CDP-diacylglycerol---glycerol-3-phosphate 3-phosphatidyltransferase: pgsA (FY406_02715).
- Phosphatidylglycerophosphate => Phosphatidylglycerol. Phosphatidylglycerophosphate + H2O <=> Phosphatidylglycerol + Orthophosphate (R02029, EC 3.1.3.27). Catalysed by phosphatidylglycerophosphatase: FY406_04805.
- Phosphatidylglycerol => Cardiolipin. 2 Phosphatidylglycerol <=> Cardiolipin + Glycerol (R07390, EC 2.7.8.-). Catalysed by cardiolipin synthase A/B: cls (FY406_08875).
